Meiosis - yeast in Saccharomyces cerevisiae S288C
Subsystem of PanModel (Yeast-Species-GEMs, pan), a genome-scale metabolic model of Saccharomyces cerevisiae S288C. It holds 5 reactions and 6 genes.

1. adenylate cyclase, EC 4.6.1.1
   ATP → 3',5'-cyclic AMP + diphosphate  (cytoplasm)
   Genes: CYR1

2. D-fructose transport
   D-fructose [extracellular] + H+ [extracellular] → D-fructose [cytoplasm] + H+ [cytoplasm]
   Genes: HXT5

3. D-galactose transport
   D-galactose [extracellular] + H+ [extracellular] → D-galactose [cytoplasm] + H+ [cytoplasm]
   Genes: STL1 or HXT5 or HXT14

4. D-mannose transport
   D-mannose [extracellular] + H+ [extracellular] → D-mannose [cytoplasm] + H+ [cytoplasm]
   Genes: HXT5

5. glucose transport
   D-glucose [extracellular] → D-glucose [cytoplasm]
   Genes: HXT5 or MAL11 or STL1 or CIN10

Genes: CYR1, HXT5, STL1, HXT14, MAL11, CIN10